# Lipopolysaccharide biosynthesis - Methylotenera versatilis
KEGG pathway meh00540
Organism: Methylotenera versatilis (Prokaryotes > Bacteria > Betaproteobacteria > Methylotenera)
Derived from the reference map by orthology, which does not show that the pathway is active here.
Class: Metabolism > Glycan biosynthesis and metabolism

Lipopolysaccharide (LPS) is the major component of the outer membrane of Gram-negative bacteria consisting of three domains: a hydrophobic anchor called lipid A, a non-repeating core oligosaccharide (OS) and a repetitive glycan polymer called O-antigen or O-polysaccharide (O-PS). The enzymes for the biosynthesis of lipid A are well conserved among Gram-negative bacterial species. The core OS connecting lipid A with O-antigen is divided into inner and outer parts. Five core types, K-12 and R1-R4, are identified in Escherichia coli, with the common inner part composed of Kdo (ketodeoxyoctulosonic acid) and Hep (heptose) residues and the outer part made of various sugar residues. O-antigen is the most variable part used for serotyping of pathogenic Escherichia coli, where about 170 types are known. All three domains are involved in toxicity, pathogenicity, antimicrobial resistance and other activities.

KDO2-lipid A biosynthesis, Raetz pathway, LpxL-LpxM type (module M00060, partly present):
(1) UDP-N-acetyl-alpha-D-glucosamine => UDP-3-O-(3-hydroxytetradecanoyl)-N-acetylglucosamine. (3R)-3-Hydroxytetradecanoyl-[acyl-carrier protein] + UDP-N-acetyl-alpha-D-glucosamine <=> Acyl-carrier protein + UDP-3-O-(3-hydroxytetradecanoyl)-N-acetylglucosamine (R04567, EC 2.3.1.129). Catalysed by UDP-N-acetylglucosamine acyltransferase: M301_1324.
(2) UDP-3-O-(3-hydroxytetradecanoyl)-N-acetylglucosamine => UDP-3-O-(3-hydroxytetradecanoyl)-D-glucosamine. UDP-3-O-(3-hydroxytetradecanoyl)-N-acetylglucosamine + H2O <=> UDP-3-O-(3-hydroxytetradecanoyl)-D-glucosamine + Acetate (R04587, EC 3.5.1.108). Catalysed by UDP-3-O-[3-hydroxymyristoyl] N-acetylglucosamine deacetylase: M301_2415.
(3) UDP-3-O-(3-hydroxytetradecanoyl)-D-glucosamine => UDP-2,3-bis(3-hydroxytetradecanoyl)glucosamine. UDP-3-O-(3-hydroxytetradecanoyl)-D-glucosamine + (3R)-3-Hydroxytetradecanoyl-[acyl-carrier protein] <=> UDP-2,3-bis(3-hydroxytetradecanoyl)glucosamine + Acyl-carrier protein (R04550, EC 2.3.1.191). Catalysed by UDP-3-O-[3-hydroxymyristoyl] glucosamine N-acyltransferase: M301_1322.
(4) UDP-2,3-bis(3-hydroxytetradecanoyl)glucosamine => Lipid X. UDP-2,3-bis(3-hydroxytetradecanoyl)glucosamine + H2O <=> UMP + Lipid X (R04549, EC 3.6.1.54). Catalysed by UDP-2,3-diacylglucosamine hydrolase: M301_0512.
(5) UDP-2,3-bis(3-hydroxytetradecanoyl)glucosamine + Lipid X => Lipid A disaccharide. UDP-2,3-bis(3-hydroxytetradecanoyl)glucosamine + Lipid X <=> UDP + Lipid A disaccharide (R04606, EC 2.4.1.182). Catalysed by lipid-A-disaccharide synthase: M301_1325.
(6) Lipid A disaccharide => 2,3,2'3'-Tetrakis(3-hydroxytetradecanoyl)-D-glucosaminyl-1,6-beta-D-glucosamine 1,4'-bisphosphate. ATP + Lipid A disaccharide <=> ADP + 2,3,2'3'-Tetrakis(3-hydroxytetradecanoyl)-D-glucosaminyl-1,6-beta-D-glucosamine 1,4'-bisphosphate (R04657, EC 2.7.1.130). Catalysed by tetraacyldisaccharide 4'-kinase: M301_0664.
(7) 2,3,2'3'-Tetrakis(3-hydroxytetradecanoyl)-D-glucosaminyl-1,6-beta-D-glucosamine 1,4'-bisphosphate => 3-Deoxy-D-manno-octulosonyl-lipid IV(A). 2,3,2'3'-Tetrakis(3-hydroxytetradecanoyl)-D-glucosaminyl-1,6-beta-D-glucosamine 1,4'-bisphosphate + CMP-3-deoxy-D-manno-octulosonate <=> 3-Deoxy-D-manno-octulosonyl-lipid IV(A) + CMP (R04658, EC 2.4.99.12). Catalysed by 3-deoxy-D-manno-octulosonic-acid transferase: M301_2725.
(8) 3-Deoxy-D-manno-octulosonyl-lipid IV(A) => KDO2-lipid IVA. 3-Deoxy-D-manno-octulosonyl-lipid IV(A) + CMP-3-deoxy-D-manno-octulosonate <=> KDO2-lipid IVA + CMP (R05074, EC 2.4.99.13). Catalysed by 3-deoxy-D-manno-octulosonic-acid transferase: M301_2725.
(9) KDO2-lipid IVA => Lauroyl-KDO2-lipid IV(A). Dodecanoyl-[acyl-carrier protein] + KDO2-lipid IVA <=> Lauroyl-KDO2-lipid IV(A) + Acyl-carrier protein (R05146, EC 2.3.1.241). Catalysed by Kdo2-lipid IVA lauroyltransferase/acyltransferase: M301_2025.
(10) Lauroyl-KDO2-lipid IV(A) => KDO2-lipid A. Reaction R05075. No gene is listed for this step.

Further reactions:
1-Dephospho-KDO2-lipid A => 1-PEtN-KDO2-lipid A. Phosphatidylethanolamine + 1-Dephospho-KDO2-lipid A <=> Diacylglycerol + 1-PEtN-KDO2-lipid A (R12202, EC 2.7.8.43). Catalysed by lipid A ethanolaminephosphotransferase: M301_2736.
Lipid IIA => Lipid IIB. Palmitoylphosphatidylcholine + Lipid IIA <=> 2-Acyl-sn-glycero-3-phosphocholine + Lipid IIB (R12206, EC 2.3.1.251). Catalysed by lipid IVA palmitoyltransferase: M301_0969.
2,3,2'3'-Tetrakis(3-hydroxytetradecanoyl)-D-glucosaminyl-1,6-beta-D-glucosamine 1,4'-bisphosphate => Lipid IVB. Palmitoylphosphatidylcholine + 2,3,2'3'-Tetrakis(3-hydroxytetradecanoyl)-D-glucosaminyl-1,6-beta-D-glucosamine 1,4'-bisphosphate <=> 2-Acyl-sn-glycero-3-phosphocholine + Lipid IVB (R12187, EC 2.3.1.251). Catalysed by lipid IVA palmitoyltransferase: M301_0969.
Deacyl-lipid IVA => Deacyl-lipid IVB. Palmitoylphosphatidylcholine + Deacyl-lipid IVA <=> 2-Acyl-sn-glycero-3-phosphocholine + Deacyl-lipid IVB (R12200, EC 2.3.1.251). Catalysed by lipid IVA palmitoyltransferase: M301_0969.
KDO2-lipid A => KDO2-lipid A 1-(2-aminoethyl diphosphate). Phosphatidylethanolamine + KDO2-lipid A <=> Diacylglycerol + KDO2-lipid A 1-(2-aminoethyl diphosphate) (R11555, EC 2.7.8.43). Catalysed by lipid A ethanolaminephosphotransferase: M301_2736.
KDO2-lipid A 1-(2-aminoethyl diphosphate) => KDO2-lipid A 1,4'-bis(2-aminoethyl diphosphate). Phosphatidylethanolamine + KDO2-lipid A 1-(2-aminoethyl diphosphate) <=> Diacylglycerol + KDO2-lipid A 1,4'-bis(2-aminoethyl diphosphate) (R11557, EC 2.7.8.43). Catalysed by lipid A ethanolaminephosphotransferase: M301_2736.
KDO2-lipid A => (S)-2-Hydroxymyristate-modified lipid A. KDO2-lipid A + 2-Oxoglutarate + Oxygen <=> (S)-2-Hydroxymyristate-modified lipid A + Succinate + CO2 (R12210, EC 1.14.11.-). Catalysed by beta-hydroxylase: M301_2016.
KDO2-lipid A => C16-KDO2-lipid A. Palmitoylphosphatidylcholine + KDO2-lipid A <=> 2-Acyl-sn-glycero-3-phosphocholine + C16-KDO2-lipid A (R12211, EC 2.3.1.251). Catalysed by lipid IVA palmitoyltransferase: M301_0969.
Octadecanoyl-[acyl-carrier protein] + H. pylori KDO2-lipid IVA <=> Stearoyl-KDO2-lipid IVA + Acyl-carrier protein (R12193, EC 2.3.1.-). Catalysed by Kdo2-lipid IVA lauroyltransferase/acyltransferase: M301_2025.
3-Deoxy-D-manno-octulosonyl-lipid IV(A) + CMP-3-deoxy-D-manno-octulosonate <=> Di[3-deoxy-D-manno-octulosonyl]-lipid IV(A) + CMP (R06285, EC 2.4.99.13). Catalysed by 3-deoxy-D-manno-octulosonic-acid transferase: M301_2725.

Other genes on the map:
M301_2024: lipopolysaccharide heptosyltransferase I [K02841; EC 2.4.99.23]
M301_2012: lipopolysaccharide heptosyltransferase II [K02843; EC 2.4.99.24]
M301_2023: glycosyl transferase family 9 [K02849; EC 2.4.99.25]
